Nucleotides and nucleic acids in Halioglobus japonicus NBRC 107739
Subsystem of EMBL GEMs Halioglobus japonicus NBRC 107739, a genome-scale metabolic model of Halioglobus japonicus NBRC 107739. It holds 3 reactions and 1 gene.
The model file names no subsystems; reactions are grouped by the subsystem or pathway that their identifiers have in BiGG, VMH, KEGG or MetaCyc, so a group may be only a fragment of its pathway.

1. Deoxycytidine kinase (ADADir), EC 2.7.1.145, 2.7.1.213, 2.7.1.74
   ATP + Deoxycytidine → ADP + DCMP + H+  (cytosol)

2. Deoxyinosine kinase (DINSK)
   ATP + Deoxyinosine → ADP + DIMP  (cytosol)
   Genes: WP_082850141.1

3. Uricase (URIC), EC 1.7.3.3
   2 H2O + O2 + Urate → Allantoin + CO2 + Hydrogen peroxide  (cytosol)